Organism: Homo sapiens
Evidence: text mining, prediction, high-throughput screens or automatic expansion of pathway diagrams; not curated as such by hand

Text-mined or predicted regulation:
Transcription factors without a cited paper, each regulates transcription of [this gene product]: CTCF [PAZAR, DoRothEA confidence D]

Intercellular roles and location: cell surface, plasma membrane, receptor, transmembrane

Target: OR5K4
Identifier: A6NMS3
Protein name: Olfactory receptor 5K4